Glycogen biosynthesis in Aspergillus bombycis

Class: Glycan biosynthesis. Proteins placed by automatic annotation (unreviewed entries).

Member: glycogen(starch) synthase (EC 2.4.1.11). Genes: ABOM_003560 (A0A1F8AC96)
  [(1->4)-alpha-D-glucosyl](n) + UDP-alpha-D-glucose = [(1->4)-alpha-D-glucosyl](n+1) + UDP + H(+) [RHEA:18549]
Other members. Genes: ABOM_010346 (A0A1F7ZNB0), ABOM_004556 (A0A1F8A3Y6)
